Pathway: Quorum sensing - Dehalobacter sp. CF
KEGG pathway dec02024
Organism: Dehalobacter sp. CF (Prokaryotes > Bacteria > Clostridia > Dehalobacter)
Genes are placed on KEGG's reference pathway by orthology. The organism may not use every step.
Class: Cellular Processes > Cellular community - prokaryotes

[Interactions and regulation (reference wiring, genes placed by orthology)]
- DCF50_p2902 [spo0F] activates spo0A by phosphorylation.

[Genes]
- DCF50_p665: RNA-binding protein Hfq [K03666]
- DCF50_p1076: 2-keto-3-deoxy-D-arabino-heptulosonate-7-phosphate synthase I alpha [K01626; EC 2.5.1.54]
- DCF50_p2266: DNA-binding response regulator KdpE [K07667]
- kdpE (DCF50_p402): Response regulators consisting of a CheY-like receiver domain and a winged-helix DNA-binding domain protein [K07667]
- DCF50_p2581: Branched-chain amino acid ABC transporter, amino acid-binding protein [K01999]
- DCF50_p2753: Branched-chain amino acid ABC transporter, amino acid-binding protein [K01999]
- DCF50_p2580: High-affinity branched-chain amino acid transport system permease protein LivH [K01997]
- DCF50_p2579: Branched-chain amino acid transport system permease protein LivM [K01998]
- DCF50_p2578: Branched-chain amino acid transport ATP-binding protein LivG [K01995]
- DCF50_p2577: Branched-chain amino acid transport ATP-binding protein LivF [K01996]
- DCF50_p710: Long-chain-fatty-acid--CoA ligase [K01897; EC 6.2.1.3]
- crp (DCF50_p1197): transcriptional regulator, Crp/Fnr family [K10914]
- crp (DCF50_p1210): Transcriptional regulator, Crp/Fnr family [K10914]
- crp (DCF50_p1242): transcriptional regulator, Crp/Fnr family [K10914]
- DCF50_p2139: Cyclic nucleotide-binding:Bacterial regulatory protein, Crp [K10914]
- crp (DCF50_p2375): putative transcriptional regulator, Crp/Fnr family [K10914]
- DCF50_p2387: transcriptional regulator, Crp/Fnr family [K10914]
- DCF50_p616: riboflavin biosynthesis protein RibD [K11752; EC 3.5.4.26, 1.1.1.193]
- DCF50_p447: Integral membrane protein [K09936]
- DCF50_p2311: hypothetical protein [K07813]
- DCF50_p695: hypothetical protein [K07813]
- DCF50_p2981: Inner membrane protein translocase component YidC, short form OxaI-like protein [K03217]
- DCF50_p588: Preprotein translocase subunit YidC [K03217]
- DCF50_p726: Octaprenyl-diphosphate synthase / Dimethylallyltransferase / Geranyltranstransferase (farnesyldiphosphate synthase) / Geranylgeranyl pyrophosphate synthetase [K02251]
- DCF50_p725: Signal transduction histidine kinase [K07680; EC 2.7.13.3]
- DCF50_p1912: Preprotein translocase subunit SecE [K03073]
- DCF50_p2825: Preprotein translocase subunit SecG [K03075]
- secY (DCF50_p1879): Preprotein translocase secY subunit [K03076]
- DCF50_p909: Preprotein translocase subunit YajC [K03210]
- DCF50_p2856: Protein export cytoplasm protein SecA ATPase RNA helicase [K03070; EC 7.4.2.8]
- DCF50_p2925: Protein export cytoplasm protein SecA ATPase RNA helicase [K03070; EC 7.4.2.8]
- DCF50_p2158: Signal recognition particle receptor protein FtsY (alpha subunit) [K03110]
- DCF50_p2152: Signal recognition particle, subunit Ffh SRP54 [K03106; EC 3.6.5.4]
- DCF50_p627: DNA-binding response regulator DegU [K07692]
- DCF50_p2902: Response regulator containing CheY-like receiver, AAA-type ATPase, and DNA-binding domains [K02490]
- spo0A (DCF50_p882): Stage 0 sporulation two-component response regulator (Spo0A) [K07699]
